Organism: Solanum tuberosum
Source: MapMan bin assignment (Mercator4 v7, UniTato)

Genes assigned to this bin (1):
- Soltu.DM.03G015680

MapMan bin: 18 > 12 > 2 > 4
Identifier: 18.12.2.4
Parent bin: Protein modification > targeting peptide maturation > mitochondrion
